Pathway: Flagellar assembly - Borreliella burgdorferi ZS7
KEGG pathway bbz02040
Organism: Borreliella burgdorferi ZS7 (Prokaryotes > Bacteria > Spirochaetota > Borreliella)
Projected from a reference pathway through KEGG orthologs, so not all of it need apply to this organism.
Class: Cellular Processes > Cell motility

Genes:
- fliE (BbuZS7_0298): flagellar hook-basal body complex protein (FliE) [K02408]
- fliF (BbuZS7_0297): flagellar M-ring protein FliF [K02409]
- BbuZS7_0226: flagellar motor switch protein [K02410]
- fliG (BbuZS7_0296): flagellar motor switch protein FliG [K02410]
- BbuZS7_0295: flagellar assembly protein FliH [K02411]
- fliI (BbuZS7_0294): flagellar protein export ATPase FliI [K02412; EC 7.4.2.8]
- fliL (BbuZS7_0285): flagellar basal body-associated protein FliL [K02415]
- fliM (BbuZS7_0284): flagellar motor switch protein FliM [K02416]
- BbuZS7_0283: flagellar switch protein FliY [K02417]
- BbuZS7_0282: flagellar protein FliZ [K02418]
- fliP (BbuZS7_0281): flagellar biosynthetic protein FliP [K02419]
- fliQ (BbuZS7_0280): flagellar biosynthetic protein FliQ [K02420]
- fliR (BbuZS7_0279): flagellar biosynthetic protein FliR [K02421]
- flhA (BbuZS7_0277): flagellar biosynthesis protein FlhA [K02400]
- flhB (BbuZS7_0278): flagellar biosynthetic protein FlhB [K02401]
- flgB (BbuZS7_0300): flagellar basal-body rod protein FlgB [K02387]
- flgC (BbuZS7_0299): flagellar basal-body rod protein FlgC [K02388]
- flgD (BbuZS7_0290): flagellar hook capping protein [K02389]
- BbuZS7_0289: flagellar hook protein FlgE [K02390]
- BbuZS7_0804: flagellar hook-basal body complex protein [K02391]
- flgG (BbuZS7_0803): flagellar basal-body rod protein FlgG [K02392]
- BbuZS7_0801: flagellar P-ring protein (Basal body P-ring protein) [K02394]
- BbuZS7_0800: hypothetical protein [K02395]
- flgK (BbuZS7_0181): flagellar hook-associated protein FlgK [K02396]
- flgL (BbuZS7_0182): flagellar hook-associated protein 3 [K02397]
- BbuZS7_0147: p41 [K02406]
- BbuZS7_0148: flagellar hook-associated protein 2 (HAP2) [K02407]
- fliS (BbuZS7_0560): flagellar protein FliS [K02422]
- BbuZS7_0287: chemotaxis protein MotA (Motility protein A) [K02556]
- BbuZS7_0286: flagellar motor apparatus [K02557]
- BbuZS7_0734: RNA polymerase sigma factor RpoD (Sigma-70) [K03086]
- rpoN (BbuZS7_0457): RNA polymerase sigma-54 factor [K03092]
